Pentose and glucuronate interconversions - Leptospirillum sp. Group II
KEGG pathway leg00040
Organism: Leptospirillum sp. Group II (Prokaryotes > Bacteria > Nitrospirota > Leptospirillum)
Derived from the reference map by orthology, which does not show that the pathway is active here.
Class: Metabolism > Carbohydrate metabolism

Reactions
* UDP-glucose <=> UDP-glucuronate. UDP-glucose + H2O + 2 NAD+ <=> UDP-glucuronate + 2 NADH + 2 H+ (R00286, EC 1.1.1.22). Catalysed by UDPglucose 6-dehydrogenase: ABH19_05885.
* D-Glucose 1-phosphate => UDP-glucose. UTP + D-Glucose 1-phosphate <=> Diphosphate + UDP-glucose (R00289, EC 2.7.7.9). Catalysed by UTP--glucose-1-phosphate uridylyltransferase: ABH19_00685, ABH19_03610.
* D-Ribulose 5-phosphate <=> D-Xylulose 5-phosphate (R01529, EC 5.1.3.1). Catalysed by ribulose-phosphate 3-epimerase: ABH19_12925.
